Nitrogen metabolism in Puccinia graminis f. sp. tritici CRL 75-36-700-3

Class: Energy metabolism. Proteins placed by automatic annotation (unreviewed entries).

Member: glutamate synthase (NADH) (EC 1.4.1.14). Genes: PGTG_15142 (E3KXI1)
  2 L-glutamate + NAD(+) = L-glutamine + 2-oxoglutarate + NADH + H(+) [RHEA:13753]
Other members. Genes: PGTG_20828 (H6QPM9)
